Protein lipoylation via endogenous pathway in Parafrankia soli

Class: Protein modification. Proteins placed by automatic annotation (unreviewed entries).

Sub-pathway: protein N(6)-(lipoyl)lysine from octanoyl-[acyl-carrier-protein]
Step 1 of 2: lipoyl(octanoyl) transferase (EC 2.3.1.181). Genes: lipB (BBK14_22590, A0A1S1PV53)
  octanoyl-[ACP] + L-lysyl-[protein] = N(6)-octanoyl-L-lysyl-[protein] + holo-[ACP] + H(+) [RHEA:17665]
Step 2 of 2: lipoyl synthase (EC 2.8.1.8). Genes: lipA (BBK14_27390, A0A1S1PIR2), lipA (BBK14_22595, A0A1S1PWE4)
  [[Fe-S] cluster scaffold protein carrying a second [4Fe-4S](2+) cluster] + N(6)-octanoyl-L-lysyl-[protein] + 2 oxidized [2Fe-2S]-[ferredoxin] + 2 S-adenosyl-L-methionine + 4 H(+) = [[Fe-S] cluster scaffold protein] + N(6)-[(R)-dihydrolipoyl]-L-lysyl-[protein] + 4 Fe(3+) + 2 hydrogen sulfide + 2 5'-deoxyadenosine + 2 L-methionine + 2 reduced [2Fe-2S]-[ferredoxin] [RHEA:16585]
